Glyoxylate and dicarboxylate metabolism in Escherichia coli ERR2221112
Subsystem of AGORA2 Escherichia coli ERR2221112, a genome-scale metabolic model of Escherichia coli ERR2221112, version 2.01. It holds 17 reactions and 26 genes.

reaction | equation | compartment | EC | gene rule | PMID
FDH: Formate Dehydrogenase | Formate + Nicotinamide adenine dinucleotide → Carbon dioxide + Nicotinamide adenine dinucleotide - reduced | cytosol | 1.2.1.2 | ERR2221112.contigs.RAST.CDS.3762 or (ERR2221112.contigs.RAST.CDS.3759 or ERR2221112.contigs.RAST.CDS.3760) or ERR2221112.contigs.RAST.CDS.3761 or ERR2221112.contigs.RAST.CDS.3334 or (ERR2221112.contigs.RAST.CDS.335 or ERR2221112.contigs.RAST.CDS.334) or ERR2221112.contigs.RAST.CDS.332 or ERR2221112.contigs.RAST.CDS.333 or ERR2221112.contigs.RAST.CDS.337 | -
GCALDDr: Glycolaldehyde dehydrogenase | glycolaldehyde + Water + Nicotinamide adenine dinucleotide ⇌ glycolate + 2 proton + Nicotinamide adenine dinucleotide - reduced | cytosol | 1.2.1.21 | ERR2221112.contigs.RAST.CDS.2143 | -
GLYCTO1: Glycolate oxidase | glycolate + O2 → glyoxylate + Hydrogen peroxide | cytosol | 1.1.3.15 | unknown gene and ERR2221112.contigs.RAST.CDS.312 | -
GLXCL: glyoxalate carboligase | 2 glyoxylate + proton → 2-Hydroxy-3-oxopropanoate + Carbon dioxide | cytosol | 4.1.1.47 | ERR2221112.contigs.RAST.CDS.456 | -
HPYRI: hydroxypyruvate isomerase | 3-hydroxypyruvate ⇌ 2-Hydroxy-3-oxopropanoate | cytosol | 5.3.1.22 | ERR2221112.contigs.RAST.CDS.3189 or ERR2221112.contigs.RAST.CDS.455 | -
TRSAR: tartronate semialdehyde reductase irreversible | 2-Hydroxy-3-oxopropanoate + proton + Nicotinamide adenine dinucleotide - reduced → D-glycerate + Nicotinamide adenine dinucleotide | cytosol | - | ERR2221112.contigs.RAST.CDS.454 or ERR2221112.contigs.RAST.CDS.2358 | -
TRSARry: tartronate semialdehyde reductase, NADP | 2-Hydroxy-3-oxopropanoate + proton + Nicotinamide adenine dinucleotide phosphate - reduced ⇌ D-glycerate + Nicotinamide adenine dinucleotide phosphate | cytosol | 1.1.1.60 | ERR2221112.contigs.RAST.CDS.2358 or ERR2221112.contigs.RAST.CDS.454 | -
GLXS: Glyoxylate synthase, reversible | Coenzyme A + proton + L-malate ⇌ Acetyl-CoA + glyoxylate + Water | cytosol | 2.3.3.9 | ERR2221112.contigs.RAST.CDS.944 or ERR2221112.contigs.RAST.CDS.308 | -
GLYCTO2: Glycolate oxidase | glycolate + Ubiquinone-8 → glyoxylate + Ubiquinol-8 | cytosol | 1.1.3.15 | ERR2221112.contigs.RAST.CDS.310 and ERR2221112.contigs.RAST.CDS.311 and ERR2221112.contigs.RAST.CDS.312 | -
GLYCTO3: Glycolate oxidase | glycolate + Menaquinone 8 → glyoxylate + Menaquinol 8 | cytosol | 1.1.3.15 | ERR2221112.contigs.RAST.CDS.311 and ERR2221112.contigs.RAST.CDS.312 and ERR2221112.contigs.RAST.CDS.310 | -
GLYCTO4: Glycolate oxidase | 2-Demethylmenaquinone 8 + glycolate → 2-Demethylmenaquinol 8 + glyoxylate | cytosol | 1.1.3.15 | ERR2221112.contigs.RAST.CDS.310 and ERR2221112.contigs.RAST.CDS.311 and ERR2221112.contigs.RAST.CDS.312 | -
LCARS: lacaldehyde reductase (S-propane-1,2-diol forming) | proton + (S)-lactaldehyde + Nicotinamide adenine dinucleotide - reduced ⇌ (S)-propane-1,2-diol + Nicotinamide adenine dinucleotide | cytosol | 1.1.1.77 | ERR2221112.contigs.RAST.CDS.3126 | -
PGLYCP: Phosphoglycolate Phosphatase | 2-phosphonatoglycolate(3-) + Water → glycolate + hydrogenphosphate | cytosol | 3.1.3.18 | ERR2221112.contigs.RAST.CDS.2530 | -
TARCGLYLi: (R,R)-tartrate carboxy-lyase (D-glycerate-forming), irreversible | proton + L-tartrate → Carbon dioxide + D-glycerate | cytosol | - | ERR2221112.contigs.RAST.CDS.543 and ERR2221112.contigs.RAST.CDS.543 | -
TARTD: L(+)-tartrate dehydratase | L-tartrate → Water + Oxaloacetate | cytosol | 4.2.1.32 | ERR2221112.contigs.RAST.CDS.1116 or ERR2221112.contigs.RAST.CDS.1115 | -
TARTRDH: tartrate dehydrogenase | Nicotinamide adenine dinucleotide + L-tartrate ⇌ proton + Nicotinamide adenine dinucleotide - reduced + Oxaloglycolate | cytosol | 1.1.1.93 | ERR2221112.contigs.RAST.CDS.543 and ERR2221112.contigs.RAST.CDS.543 | -
TARTRDH2: meso-Tartaric acid:NAD+ oxidoreductase | Nicotinamide adenine dinucleotide + meso-Tartrate ⇌ proton + Nicotinamide adenine dinucleotide - reduced + Oxaloglycolate | cytosol | 1.1.1.93 | ERR2221112.contigs.RAST.CDS.543 and ERR2221112.contigs.RAST.CDS.543 | -